Organism: Persicimonas caeni. Proteins placed by automatic annotation (unreviewed entries).

Sub-pathway: UDP from UMP (UMPK route)
Step 1 of 1: UMP kinase (EC 2.7.4.22). Genes: pyrH (FIV42_24445, A0A4Y6PZM1)
  UMP + ATP = UDP + ADP [RHEA:24400]

Sub-pathway: CTP from UDP
Step 2 of 2: CTP synthase (glutamine hydrolyzing) (EC 6.3.4.2). Genes: pyrG (FIV42_18595, A0A4Y6PY44)
  UTP + L-glutamine + ATP + H2O = CTP + L-glutamate + ADP + phosphate + 2 H(+) [RHEA:26426]
  UTP + NH4(+) + ATP = CTP + ADP + phosphate + 2 H(+) [RHEA:16597]
  L-glutamine + H2O = L-glutamate + NH4(+) [RHEA:15889]

Pathway: CTP biosynthesis via de novo pathway (pyrimidine metabolism) in Persicimonas caeni.
